# Amino acid metabolism > biosynthesis > serine family > cysteine

Organism: Chenopodium quinoa
Source: MapMan bin assignment (PLAZA 5.0)

Amino acid metabolism > biosynthesis > serine family > cysteine > serine O-acetyltransferase (SAT) (4):
AUR62040649, AUR62017066, AUR62029926, LOC110694596

Amino acid metabolism > biosynthesis > serine family > cysteine > O-acetylserine sulfydrylase (OASS) (2):
LOC110718240 LOC110737045

Identifier: 4.1.4.2
Parent bin: Amino acid metabolism > biosynthesis > serine family
Child terms with annotated genes: Amino acid metabolism > biosynthesis > serine family > cysteine > serine O-acetyltransferase (SAT) (4); Amino acid metabolism > biosynthesis > serine family > cysteine > O-acetylserine sulfydrylase (OASS) (2)
